Type III secretion system in Mitsuaria 7

Genome GCF_001653795.1 (Betaproteobacteria); 10 of 37 orthologous groups present.

- MltE, Lytic murein transglycosylase or regulatory protein (may contain LysM/invasin domain), includes type III secretion system proteins IagB/IpgF/YsaH (COG0741): ABE85_RS03005 (WP_067269923.1, 300 aa), ABE85_RS06015 (WP_067271200.1, 282 aa), ABE85_RS06990 (WP_231993250.1, 271 aa), ABE85_RS12910 (WP_082938580.1, 591 aa), ABE85_RS19740 (WP_082938779.1, 696 aa), ABE85_RS28715 (WP_067271074.1, 210 aa)
- SctJ, Type III secretion system inner ring protein YscJ/PrgK/MxiJ/HrcJ, SctJ family (COG4669): ABE85_RS07040 (WP_231993251.1, 278 aa), ABE85_RS25945 (WP_157523203.1, 279 aa)
- SctL, Flagellar biosynthesis/Type III secretion system stator protein FliH/YscL/OrgB/HrpE, SctL family (COG1317): ABE85_RS07050 (WP_067271855.1, 235 aa), ABE85_RS15150 (WP_067276189.1, 287 aa)
- SctN, Flagellar biosynthesis/Type III secretion system ATPase FliI/YscN/InvC/EscN, SctN family (COG1157): ABE85_RS07055 (WP_067271856.1, 440 aa), ABE85_RS15155 (WP_067276193.1, 474 aa), ABE85_RS25915 (WP_067283679.1, 451 aa)
- SctQ, Flagellar biosynthesis/Type III secretion system protein FliN/YscQ/SpaO/HrcQ, SctQ family (COG1886): ABE85_RS07180 (WP_067271910.1, 365 aa), ABE85_RS15180 (WP_067276209.1, 146 aa), ABE85_RS25880 (WP_067283666.1, 369 aa)
- SctR, Type III secretion system protein YscR/SpaP/EscR/HrcR, SctR family (COG4790): ABE85_RS07175 (WP_067271904.1, 218 aa), ABE85_RS25875 (WP_067283991.1, 231 aa)
- SctS, Type III secretion system protein YscS/SpaQ/EscS/HrcS, SctS family (COG4794): ABE85_RS07170 (WP_067271902.1, 87 aa), ABE85_RS25870 (WP_067283989.1, 88 aa)
- SctT, Type III secretion system protein YscT/SpaR/EscT/HrcT, SctT family (COG4791): ABE85_RS07065 (WP_197507233.1, 323 aa), ABE85_RS25930 (WP_067283685.1, 280 aa)
- SctV, Type III secretion system gate protein YscV/InvA/EscV/HrcV, SctV family (COG4789): ABE85_RS07190 (WP_067271913.1, 688 aa), ABE85_RS25905 (WP_082939117.1, 717 aa)
- YscB, Type III secretion system pore protein YscB, YscB/CesT family (COG6020): ABE85_RS07160 (WP_067271899.1, 151 aa)
Not found in this genome: FlgN (COG3418), LcrH (COG6021), LcrQ (COG6030), SctA (COG6009), SctB (COG6010), SctD (COG6011), SctE (COG5613), SctF (COG6012), SctG (COG3126), SctI (COG6013), SctK (COG6014), SctO (COG6015), SctP (COG6016), SctU (COG4792), SctW (COG6017), SycN (COG6023), TyeA (COG6024), YlqH (COG2257), YopE (COG6025), YopH (COG5599), YopM (COG4886), YopP (COG6026), YopR (COG6028), YopT (COG6029), YscE (COG6019), YscG (COG6018), YscX (COG6022)
